AGORA2 Lactobacillus salivarius ERR2221301: Arginine and proline metabolism
Organism: Lactobacillus salivarius ERR2221301
14 reactions and 10 genes.
Reactions are grouped by the subsystem they have in other AGORA2 strains.

reaction | equation | compartment | EC | gene rule | PMID
5DOAN: 5-deoxyadenosine nuclosidase | 5-Deoxyadenosine + H2O → 5-deoxyribose + Adenine | cytoplasm | - | - | -
ADMDC: Adenosylmethionine Decarboxylase | S-Adenosyl-L-methionine + H+ → S-Adenosylmethioninamine + CO2 | cytoplasm | 4.1.1.50 | - | -
AGMD: Agmantine deiminase | agmatinium(2+) + H2O → N-Carbamoylputrescine + Ammonium | cytoplasm | 3.5.3.12 | ERR2221301.contigs.RAST.CDS.296 | -
AMID: amidase | 4-Guanidinobutanamide + H2O → 4-Guanidinobutanoate + Ammonium | cytoplasm | 3.5.1.4 | ERR2221301.contigs.RAST.CDS.336 | -
AMID2: amidase | H2O + 2-Phenylacetamide → Ammonium + phenylacetate | cytoplasm | 3.5.1.4 | ERR2221301.contigs.RAST.CDS.336 | -
AMID4: amidase | Acetamide + H2O → Acetate + Ammonium | cytoplasm | 3.5.1.4 | ERR2221301.contigs.RAST.CDS.336 | -
AMID5: amidase | Acrylamide + H2O → acrylate + Ammonium | cytoplasm | 3.5.1.4 | ERR2221301.contigs.RAST.CDS.336 | -
EHGLAT: L-Erythro-4-Hydroxyglutamate:2-Oxoglutarate Aminotransferase | 2-Oxoglutarate + erythro-4-hydroxy-L-glutamate(1-) → 4-hydroxy-2-oxoglutarate(2-) + L-glutamate | cytoplasm | 2.6.1.1 | ERR2221301.contigs.RAST.CDS.1189 or ERR2221301.contigs.RAST.CDS.1785 or ERR2221301.contigs.RAST.CDS.1013 | -
GLU5K: glutamate 5-kinase | ATP + L-glutamate → ADP + L-Glutamate 5-phosphate | cytoplasm | 2.7.2.11 | ERR2221301.contigs.RAST.CDS.1209 | -
G5SDr: Glutamate-5-semialdehyde dehydrogenase, reversible | L-Glutamate 5-phosphate + H+ + NADPH ⇌ L-Glutamate 5-semialdehyde + NADP+ + phosphate | cytoplasm | 1.2.1.41 | ERR2221301.contigs.RAST.CDS.1208 | -
MTAN: methylthioadenosine nucleosidase | 5-Methylthioadenosine + H2O → 5-Methylthio-D-ribose + Adenine | cytoplasm | 3.2.2.16 | ERR2221301.contigs.RAST.CDS.1890 and ERR2221301.contigs.RAST.CDS.1890 | -
ORNCD: ornithine cyclodeaminase | Ornithine → Ammonium + L-proline | cytoplasm | 4.3.1.12 | ERR2221301.contigs.RAST.CDS.477 | -
P5CRyr: L-ProlineNADP+ 5-oxidoreductase | NADP+ + L-proline ⇌ 1-Pyrroline-5-carboxylate + 2 H+ + NADPH | cytoplasm | 1.5.1.2 | ERR2221301.contigs.RAST.CDS.1503 | -
PRO1x: L-ProlineNAD+ 5-Oxidoreductase | NAD+ + L-proline → 1-Pyrroline-5-carboxylate + 2 H+ + NADH | cytoplasm | 1.5.1.2, 1.5.99.8 | ERR2221301.contigs.RAST.CDS.1503 | -